Organism: Halorarum salinum. Proteins placed by automatic annotation (unreviewed entries).

Sub-pathway: L-isoleucine from 2-oxobutanoate
Step 1 of 4: acetolactate synthase (EC 2.2.1.6). Genes: ilvB (HUG12_17920, A0A7D5QFI7)
  2 pyruvate + H(+) = (2S)-2-acetolactate + CO2 [RHEA:25249]
Step 2 of 4: ketol-acid reductoisomerase (NADP(+)) (EC 1.1.1.86); ketol-acid reductoisomerase [NAD(P)(+)] (EC 1.1.1.383); ketol-acid reductoisomerase (NAD(+)) (EC 1.1.1.382). Genes: ilvC (HUG12_17910, A0A7D5QDS7)
  (2R)-2,3-dihydroxy-3-methylbutanoate + NADP(+) = (2S)-2-acetolactate + NADPH + H(+) [RHEA:22068]
  (2R,3R)-2,3-dihydroxy-3-methylpentanoate + NADP(+) = (S)-2-ethyl-2-hydroxy-3-oxobutanoate + NADPH + H(+) [RHEA:13493]
  (2R)-2,3-dihydroxy-3-methylbutanoate + NAD(+) = (2S)-2-acetolactate + NADH + H(+) [RHEA:30627]
Step 3 of 4: dihydroxy-acid dehydratase (EC 4.2.1.9). Genes: ilvD (HUG12_07115, A0A7D5L9X7)
  (2R)-2,3-dihydroxy-3-methylbutanoate = 3-methyl-2-oxobutanoate + H2O [RHEA:24809]
  (2R,3R)-2,3-dihydroxy-3-methylpentanoate = (S)-3-methyl-2-oxopentanoate + H2O [RHEA:27694]
Step 4 of 4: branched-chain-amino-acid transaminase (EC 2.6.1.42). Genes: ilvE (HUG12_17995, A0A7D5LDN8)
  L-isoleucine + 2-oxoglutarate = (S)-3-methyl-2-oxopentanoate + L-glutamate [RHEA:24801]
  L-valine + 2-oxoglutarate = 3-methyl-2-oxobutanoate + L-glutamate [RHEA:24813]
  L-leucine + 2-oxoglutarate = 4-methyl-2-oxopentanoate + L-glutamate [RHEA:18321]

Not placed at a step:
Other members. Genes: ilvC (HUG12_08535, A0A7D5LAE8), ilvN (HUG12_17915, A0A7D5LDL2)

Pathway: L-isoleucine biosynthesis (amino-acid biosynthesis) in Halorarum salinum.
